Organism: Tripterygium wilfordii
Source: MapMan bin assignment (PLAZA 5.0)

Genes assigned to this bin (8):
TWI36G0318, TWI56G0035, TWI12G0846, TWI56G1210, TWI75G0059, TWI73G0201, TWI36G1137, TWI12G0178

MapMan bin: Protein translocation > nucleus > nucleocytoplasmic transport > cargo receptor activities > import karyopherin (IMPA)
Identifier: 23.5.1.2.1
Parent bin: Protein translocation > nucleus > nucleocytoplasmic transport > cargo receptor activities
